# Benzoate degradation - Haematobacter massiliensis
KEGG pathway hml00362
Organism: Haematobacter massiliensis (Prokaryotes > Bacteria > Alphaproteobacteria > Haematobacter)
The steps and any description are KEGG's general ones. This genome's genes are matched to them by orthology.
Class: Metabolism > Xenobiotics biodegradation and metabolism

## Benzoate degradation, cyclohexanecarboxylic acid =>pimeloyl-CoA (module M00540, partly present)
1) Cyclohexane-1-carboxylate => Cyclohexane-1-carbonyl-CoA. Cyclohexane-1-carboxylate + CoA + ATP <=> Cyclohexane-1-carbonyl-CoA + AMP + Diphosphate (R05620, EC 6.2.1.-). Catalysed by cyclohexanecarboxylate-CoA ligase: aliA (HmaOT1_17300).
2) Cyclohexane-1-carbonyl-CoA => Cyclohex-1-ene-1-carbonyl-CoA. Cyclohexane-1-carbonyl-CoA + Acceptor <=> Cyclohex-1-ene-1-carbonyl-CoA + Reduced acceptor (R05619, EC 1.3.-.-). Catalysed by cyclohexanecarboxyl-CoA dehydrogenase: aliB (HmaOT1_17295).
3) Cyclohex-1-ene-1-carbonyl-CoA => 2-Hydroxycyclohexane-1-carbonyl-CoA. Reaction R05600. No gene is listed for this step.
4) 2-Hydroxycyclohexane-1-carbonyl-CoA => 2-Oxocyclohexane-1-carbonyl-CoA. 2-Hydroxycyclohexane-1-carbonyl-CoA + NAD+ <=> 2-Oxocyclohexane-1-carbonyl-CoA + NADH + H+ (R05582, EC 1.1.1.-). Catalysed by 2-hydroxycyclohexanecarboxyl-CoA dehydrogenase: HmaOT1_17285.
5) 2-Oxocyclohexane-1-carbonyl-CoA => Pimeloyl-CoA. 2-Oxocyclohexane-1-carbonyl-CoA + H2O <=> Pimeloyl-CoA (R05592, EC 3.1.2.-). Catalysed by 2-ketocyclohexanecarboxyl-CoA hydrolase: badI (HmaOT1_17290).

## Catechol ortho-cleavage, catechol => 3-oxoadipate (module M00568, partly present)
1) Catechol => cis,cis-Muconate. Reaction R00817. No gene is listed for this step.
2) cis,cis-Muconate <=> (S)-5-Oxo-2,5-dihydrofuran-2-acetate. Reaction R06989. No gene is listed for this step.
3) (S)-5-Oxo-2,5-dihydrofuran-2-acetate <=> 2-Oxo-2,3-dihydrofuran-5-acetate (R06990, EC 5.3.3.4). Catalysed by muconolactone D-isomerase: catC (HmaOT1_14085).
4) 2-Oxo-2,3-dihydrofuran-5-acetate => 3-Oxoadipate. 2-Oxo-2,3-dihydrofuran-5-acetate + H2O <=> 3-Oxoadipate (R02991, EC 3.1.1.24). Catalysed by 3-oxoadipate enol-lactonase: pcaD (HmaOT1_14095).

## Further reactions
  Cyclohexane-1-carboxylate => trans-4-Hydroxycyclohexanecarboxylate. Cyclohexane-1-carboxylate + 2 Reduced ferredoxin + Oxygen + 2 H+ <=> trans-4-Hydroxycyclohexanecarboxylate + 2 Oxidized ferredoxin + H2O (R13327, EC 1.14.15.40). Catalysed by 3-phenylpropionate/trans-cinnamate dioxygenase ferredoxin reductase component: HmaOT1_02575, HmaOT1_13840; ferredoxin, 2Fe-2S: HmaOT1_13845, HmaOT1_10545, HmaOT1_16430.
  Catechol => 2-Hydroxymuconate semialdehyde. Catechol + Oxygen <=> 2-Hydroxymuconate semialdehyde (R00816, EC 1.13.11.2). Catalysed by catechol 2,3-dioxygenase: HmaOT1_14005; catechol 2,3-dioxygenase: HmaOT1_10250.
  3-Oxoadipate => 3-Oxoadipyl-CoA. Succinyl-CoA + 3-Oxoadipate <=> Succinate + 3-Oxoadipyl-CoA (R02990, EC 2.8.3.6). Catalysed by 3-oxoadipate CoA-transferase, alpha subunit: HmaOT1_05375; 3-oxoadipate CoA-transferase, beta subunit: HmaOT1_05370.
  3-Oxoadipyl-CoA => Succinyl-CoA + Acetyl-CoA. Succinyl-CoA + Acetyl-CoA <=> CoA + 3-Oxoadipyl-CoA (R00829, EC 2.3.1.174). Catalysed by 3-oxoadipyl-CoA thiolase: pcaF (HmaOT1_05365).
  3,4-Dihydroxybenzoate => 3-Carboxy-cis,cis-muconate. 3,4-Dihydroxybenzoate + Oxygen <=> 3-Carboxy-cis,cis-muconate (R01631, EC 1.13.11.3). Catalysed by protocatechuate 3,4-dioxygenase, alpha subunit: pcaG (HmaOT1_17450); protocatechuate 3,4-dioxygenase, beta subunit: pcaH (HmaOT1_17445).
  3-Carboxy-cis,cis-muconate => 2-Carboxy-2,5-dihydro-5-oxofuran-2-acetate. 2-Carboxy-2,5-dihydro-5-oxofuran-2-acetate <=> 3-Carboxy-cis,cis-muconate (R03307, EC 5.5.1.2). Catalysed by 3-carboxy-cis,cis-muconate cycloisomerase: HmaOT1_17460.
  2-Carboxy-2,5-dihydro-5-oxofuran-2-acetate <=> 2-Oxo-2,3-dihydrofuran-5-acetate. 2-Carboxy-2,5-dihydro-5-oxofuran-2-acetate <=> 2-Oxo-2,3-dihydrofuran-5-acetate + CO2 (R03470, EC 4.1.1.44). Catalysed by 4-carboxymuconolactone decarboxylase: pcaC (HmaOT1_17440), HmaOT1_06290.
  4-Hydroxybenzoate <=> 3,4-Dihydroxybenzoate. 4-Hydroxybenzoate + Oxygen + NADPH + H+ <=> 3,4-Dihydroxybenzoate + NADP+ + H2O (R01298, EC 1.14.13.2). Catalysed by p-hydroxybenzoate 3-monooxygenase: pobA (HmaOT1_17860).
  3-Hydroxypimeloyl-CoA => 3-Oxopimeloyl-CoA. 3-Hydroxypimeloyl-CoA + NAD+ <=> 3-Oxopimeloyl-CoA + NADH + H+ (R05305, EC 1.1.1.35). Catalysed by 3-hydroxyacyl-CoA dehydrogenase / enoyl-CoA hydratase / 3-hydroxybutyryl-CoA epimerase: HmaOT1_03430, HmaOT1_05840, HmaOT1_14920; 3-hydroxyacyl-CoA dehydrogenase: HmaOT1_16095, HmaOT1_18755, HmaOT1_16830.
  Glutaryl-CoA => Crotonoyl-CoA. Glutaryl-CoA + Electron-transferring flavoprotein <=> Crotonoyl-CoA + Reduced electron-transferring flavoprotein + CO2 (R02488, EC 1.3.8.6). Catalysed by glutaryl-CoA dehydrogenase: HmaOT1_05625.
  Crotonoyl-CoA => (S)-3-Hydroxybutanoyl-CoA. (S)-3-Hydroxybutanoyl-CoA <=> Crotonoyl-CoA + H2O (R03026, EC 4.2.1.17). Catalysed by 3-hydroxyacyl-CoA dehydrogenase / enoyl-CoA hydratase / 3-hydroxybutyryl-CoA epimerase: HmaOT1_03430, HmaOT1_05840, HmaOT1_14920.
  (S)-3-Hydroxybutanoyl-CoA => Acetoacetyl-CoA. (S)-3-Hydroxybutanoyl-CoA + NADP+ <=> Acetoacetyl-CoA + NADPH + H+ (R01976, EC 1.1.1.157). Catalysed by 3-hydroxybutyryl-CoA dehydrogenase: HmaOT1_10925.
  Acetoacetyl-CoA => Acetyl-CoA. 2 Acetyl-CoA <=> CoA + Acetoacetyl-CoA (R00238, EC 2.3.1.9). Catalysed by acetyl-CoA C-acetyltransferase: HmaOT1_16120, HmaOT1_06095, HmaOT1_03435, HmaOT1_12215, HmaOT1_11660, HmaOT1_05835, HmaOT1_18720, HmaOT1_14915, HmaOT1_16825, HmaOT1_17805.
  4-Methoxybenzoate => 4-Hydroxybenzoate. 4-Methoxybenzoate + Reduced acceptor + Oxygen <=> 4-Hydroxybenzoate + Formaldehyde + Acceptor + H2O (R01306, EC 1.14.99.15). Catalysed by 4-methoxybenzoate monooxygenase (O-demethylating): HmaOT1_13885.
  3-Sulfocatechol => 2-Hydroxymuconate. 3-Sulfocatechol + Oxygen + H2O <=> 2-Hydroxymuconate + Sulfite (R07795, EC 1.13.11.2). Catalysed by catechol 2,3-dioxygenase: HmaOT1_14005; catechol 2,3-dioxygenase: HmaOT1_10250.
